Organism: Martinezella miluonensis. Proteins placed by automatic annotation (unreviewed entries).

Sub-pathway: 1-deoxy-D-xylulose 5-phosphate from D-glyceraldehyde 3-phosphate and pyruvate
Step 1 of 1: 1-deoxy-D-xylulose-5-phosphate synthase (EC 2.2.1.7). Genes: dxs (GA0061102_101088, A0A1C3VA39)
  D-glyceraldehyde 3-phosphate + pyruvate + H(+) = 1-deoxy-D-xylulose 5-phosphate + CO2 [RHEA:12605]

Pathway: 1-deoxy-D-xylulose 5-phosphate biosynthesis (metabolic intermediate biosynthesis) in Martinezella miluonensis.
